Heme O biosynthesis in Mycolicibacterium austroafricanum

Class: Porphyrin-containing compound metabolism. Proteins placed by automatic annotation (unreviewed entries).

Sub-pathway: heme O from protoheme
Step 1 of 1: heme o synthase (EC 2.5.1.141). Genes: ctaB (AELLOGFF_02707, A0A5S9NN60)
  heme b + (2E,6E)-farnesyl diphosphate + H2O = Fe(II)-heme o + diphosphate [RHEA:28070]
